One subsystem of Path2Models BMID000000140799, a genome-scale metabolic model of Arabidopsis thaliana: 14 reactions and 19 genes.
The model assigns no subsystems; reactions are grouped by the KEGG pathway of their KEGG reaction, so a group may be only a fragment of its pathway. Arrows are two-way because the pipeline did not curate directions.

reaction | equation | compartment | EC | gene rule | PMID
ATP:L-aspartate 4-phosphotransferase | ATP + L-aspartate(1-) <-> 4-phosphonato-L-aspartic acid(2-) + ADP | intracellular | 2.7.2.4 | AK-HSDH I [AT1G31230] or AK3 [AT3G02020] or AK-HSDH II [AT4G19710] or AK-LYS1 [AT5G13280] or CARAB-AK-LYS [AT5G14060] | -
L-Aspartate-4-semialdehyde:NADP+ oxidoreductase (phosphorylating) | H(+) + 4-phosphonato-L-aspartic acid(2-) + NADPH <-> L-aspartate 4-semialdehyde + NADP(+) + phosphate | intracellular | 1.2.1.11 | AT1G14810 | -
L-Homoserine:NAD+ oxidoreductase | H(+) + NADH(2-) + L-aspartate 4-semialdehyde <-> L-homoserine zwitterion + NAD(+) | intracellular | 1.1.1.3 | AK-HSDH I [AT1G31230] or AK-HSDH II [AT4G19710] | -
L-homoserine:NADP+ oxidoreductase | H(+) + L-aspartate 4-semialdehyde + NADPH <-> L-homoserine zwitterion + NADP(+) | intracellular | 1.1.1.3 | AK-HSDH I [AT1G31230] or AK-HSDH II [AT4G19710] | -
2,3,4,5-Tetrahydrodipicolinate:NADP+ oxidoreductase | H(+) + NADPH + (S)-2,3-dihydrodipicolinate <-> (S)-2,3,4,5-tetrahydrodipicolinate(2-) + NADP(+) | intracellular | 1.3.1.26 | AT2G44040 or AT3G59890 | -
L-2-Aminoadipate-6-semialdehyde:NAD(P)+ 6-oxidoreductase | H(+) + alpha-Aminoadipoyl-S-acyl enzyme + NADPH <-> allysine zwitterion + NADP(+) + Holo-Lys2 | intracellular | 1.2.1.31 | ALDH7B4 [AT1G54100] | -
L-2-Aminoadipate-6-semialdehyde:NAD(P)+ 6-oxidoreductase | L-Aminoadipate_adenylate + Holo-Lys2 <-> H(+) + AMP + alpha-Aminoadipoyl-S-acyl enzyme | intracellular | 1.2.1.31 | ALDH7B4 [AT1G54100] | -
LL-2,6-diaminoheptanedioate:2-oxoglutarate aminotransferase | H(+) + H2O + (S)-2,3,4,5-tetrahydrodipicolinate(2-) + L-glutamate <-> 2-oxoglutarate + (2S,6S)-2,6-diaminopimelic acid dizwitterion | intracellular | 2.6.1.83 | ALD1 [AT2G13810] or AGD2 [AT4G33680] | -
LL-2,6-Diaminoheptanedioate 2-epimerase | (2S,6S)-2,6-diaminopimelic acid dizwitterion <-> meso-2,6-diaminopimelic acid dizwitterion | intracellular | 5.1.1.7 | AT3G53580 | -
meso-2,6-diaminoheptanedioate carboxy-lyase (L-lysine-forming) | H(+) + meso-2,6-diaminopimelic acid dizwitterion <-> CO(2) + L-lysinium(1+) | intracellular | 4.1.1.20 | AT3G14390 or AT5G11880 | -
2,3,4,5-Tetrahydrodipicolinate:NAD+ oxidoreductase | H(+) + NADH(2-) + (S)-2,3-dihydrodipicolinate <-> (S)-2,3,4,5-tetrahydrodipicolinate(2-) + NAD(+) | intracellular | 1.3.1.26 | AT2G44040 or AT3G59890 | -
L-aspartate-4-semialdehyde hydro-lyase [adding pyruvate and cyclizing; (2S,4S)-4-hydroxy-2,3,4,5-tetrahydrodipicolinate-forming] | pyruvate + L-aspartate 4-semialdehyde <-> H(+) + H2O + (4S)-4-hydroxy-2,3,4,5-tetrahydro-(2S)-dipicolinate | intracellular | 4.3.3.-, 4.3.3.7 | DHDPS2 [AT2G45440] or DHDPS1 [AT3G60880] | -
L-2-aminoadipate-6-semialdehyde:NAD(P)+ 6-oxidoreductase | H(+) + L-2-aminoadipate + ATP <-> diphosphate(3-) + L-Aminoadipate_adenylate | intracellular | 1.2.1.31 | ALDH7B4 [AT1G54100] | -
2-Hydroxybutane-1,2,4-tricarboxylate hydro-lyase | H2O + but-1-ene-1,2,4-tricarboxylate <-> (2R)-homocitrate | intracellular | 4.2.1.114, 4.2.1.36, 4.2.1.79 | ACO3 [AT2G05710] or ACO2 [AT4G26970] or ACO1 [AT4G35830] | -

Genes: AK-HSDH I, AK3, AK-HSDH II, AK-LYS1, CARAB-AK-LYS, AT1G14810, ALD1, AGD2, DHDPS2, DHDPS1, AT2G44040, AT3G59890, AT3G53580, AT3G14390, AT5G11880, ALDH7B4, ACO3, ACO2, ACO1

Subsystem: Lysine biosynthesis